# Chromatin organisation > chromatin structure > DNA bending

Organism: Aegilops tauschii
Source: MapMan bin assignment (PLAZA 5.0)

Chromatin organisation > chromatin structure > DNA bending > architectural protein (HMG-B) (9):
AET2Gv20897800, AET2Gv20983100, AET3Gv20591600, AET3Gv21145700, AET5Gv20811700, AET6Gv20490700, AET6Gv20655800, AET7Gv20818500, AET7Gv21329300

Identifier: 12.1.3
Parent bin: Chromatin organisation > chromatin structure
Child terms with annotated genes: Chromatin organisation > chromatin structure > DNA bending > architectural protein (HMG-B) (9)
